Organism: Allonocardiopsis opalescens. Proteins placed by automatic annotation (unreviewed entries).

Sub-pathway: L-cysteine from L-homocysteine and L-serine
Step 1 of 2: cystathionine beta-synthase (EC 4.2.1.22). Genes: CLV72_101467 (A0A2T0QD73)
  L-homocysteine + L-serine = L,L-cystathionine + H2O [RHEA:10112]

Pathway: L-cysteine biosynthesis (amino-acid biosynthesis) in Allonocardiopsis opalescens.
